L-tryptophan biosynthesis in Microlunatus kandeliicorticis

Class: Amino-acid biosynthesis. Proteins placed by automatic annotation (unreviewed entries).

Sub-pathway: L-tryptophan from chorismate
Step 1 of 5: anthranilate synthase (EC 4.1.3.27). Genes: trpE (FHX74_002828, A0A7W3IU11)
  chorismate + L-glutamine = anthranilate + pyruvate + L-glutamate + H(+) [RHEA:21732]
Step 2 of 5: anthranilate phosphoribosyltransferase (EC 2.4.2.18). Genes: trpD (FHX74_001989, A0A7W3P5Y4)
  N-(5-phospho-beta-D-ribosyl)anthranilate + diphosphate = 5-phospho-alpha-D-ribose 1-diphosphate + anthranilate [RHEA:11768]
Step 4 of 5: indole-3-glycerol-phosphate synthase (EC 4.1.1.48). Genes: trpC (FHX74_002825, A0A7W3ITY9)
  1-(2-carboxyphenylamino)-1-deoxy-D-ribulose 5-phosphate + H(+) = (1S,2R)-1-C-(indol-3-yl)glycerol 3-phosphate + CO2 + H2O [RHEA:23476]
Step 5 of 5: tryptophan synthase (EC 4.2.1.20). Genes: trpB (FHX74_003875, A0A7W3IVX0), trpB (FHX74_002824, A0A7W3P6L9), trpA (FHX74_002823, A0A7W3P6R0)
  (1S,2R)-1-C-(indol-3-yl)glycerol 3-phosphate + L-serine = D-glyceraldehyde 3-phosphate + L-tryptophan + H2O [RHEA:10532]
